L-threonine biosynthesis in Nitrosopumilus maritimus SCM1

Class: Amino-acid biosynthesis. Proteins placed by automatic annotation (unreviewed entries).

Sub-pathway: L-threonine from L-aspartate
Step 1 of 5: aspartate kinase (EC 2.7.2.4). Genes: Nmar_1754 (A9A2X3)
  L-aspartate + ATP = 4-phospho-L-aspartate + ADP [RHEA:23776]
Step 4 of 5: homoserine kinase (EC 2.7.1.39). Genes: thrB (Nmar_0041, A9A532)
  L-homoserine + ATP = O-phospho-L-homoserine + ADP + H(+) [RHEA:13985]
Step 5 of 5: threonine synthase (EC 4.2.3.1). Genes: Nmar_1549 (A9A4Z1)
  O-phospho-L-homoserine + H2O = L-threonine + phosphate [RHEA:10840]

Not placed at a step:
Other members. Genes: Nmar_0696 (A9A4A3), Nmar_1586 (A9A604)
